Gluconeogenesis in Armatimonas rosea

Class: Carbohydrate biosynthesis. Proteins placed by automatic annotation (unreviewed entries).

Member: phosphoenolpyruvate carboxykinase (GTP) (EC 4.1.1.32). Genes: pckG (HNQ39_005423, A0A7W9SWB4)
  oxaloacetate + GTP = phosphoenolpyruvate + GDP + CO2 [RHEA:10388]
Member: glucose-6-phosphate isomerase (EC 5.3.1.9). Genes: pgi (HNQ39_001736, A0A7W9SP79)
  alpha-D-glucose 6-phosphate = beta-D-fructose 6-phosphate [RHEA:11816]
Member: triose-phosphate isomerase (EC 5.3.1.1). Genes: tpiA (HNQ39_003221, A0A7W9SRK2)
  D-glyceraldehyde 3-phosphate = dihydroxyacetone phosphate [RHEA:18585]
